Organism: Larkinella rosea. Proteins placed by automatic annotation (unreviewed entries).

Sub-pathway: XMP from IMP
Step 1 of 1: IMP dehydrogenase (EC 1.1.1.205). Genes: guaB (EHT25_10845, A0A3P1BSF2)
  IMP + NAD(+) + H2O = XMP + NADH + H(+) [RHEA:11708]

Pathway: XMP biosynthesis via de novo pathway (purine metabolism) in Larkinella rosea.
